# Protein translocation > peroxisome > importomer translocation system > cargo-receptor docking complex > component Pex13

Organism: Secale cereale
Source: MapMan bin assignment (PLAZA 5.0)

Genes assigned to this bin (5):
- GWHGASIY001588
- GWHGASIY008291
- GWHGASIY028668
- GWHGASIY028680
- GWHGASIY028695

Identifier: 23.4.1.2.1
Parent bin: Protein translocation > peroxisome > importomer translocation system > cargo-receptor docking complex
